One subsystem of Photobacterium_phosphoreum_S39_bc34_testmultiplegenomes (TheMEMOLab/SalmonMicrobialGenomeAtlas_SMGA), a genome-scale metabolic model of Photobacterium phosphoreum: 3 reactions and 5 genes.
The model file names no subsystems; reactions are grouped by the subsystem or pathway that their identifiers have in BiGG, VMH, KEGG or MetaCyc, so a group may be only a fragment of its pathway.

- D-Fructose 6-phosphate + Glyceraldehyde 3-phosphate <-> D-Erythrose 4-phosphate + D-Xylulose 5-phosphate in the cytosol. D Fructose 6 phosphate D glyceraldehyde 3 phosphate glycolaldehyde transferase (EC 2.2.1.1), encoded by Photobacterium_phosphoreum_S39_bc34__testmultiplegenomes.RAST.CDS.3127 or Photobacterium_phosphoreum_S39_bc34__testmultiplegenomes.RAST.CDS.2278.
- Sedoheptulose 1,7-bisphosphate <-> Dihydroxyacetone phosphate + D-Erythrose 4-phosphate in the cytosol. Sedoheptulose 1 7 bisphosphate D glyceraldehyde 3 phosphate lyase (EC 4.1.2.-, 4.1.2.13), encoded by Photobacterium_phosphoreum_S39_bc34__testmultiplegenomes.RAST.CDS.2299 or Photobacterium_phosphoreum_S39_bc34__testmultiplegenomes.RAST.CDS.502.
- ATP + D-Ribulose 5-phosphate -> H+ + ADP + D-Ribulose 1,5-bisphosphate in the cytosol. ATP D ribulose 5 phosphate 1 phosphotransferase (EC 2.7.1.19), encoded by Photobacterium_phosphoreum_S39_bc34__testmultiplegenomes.RAST.CDS.2079.

Subsystem: Carbon fixation in photosynthetic organisms